AGORA2 Jonquetella anthropi DSM 22815: Aminosugar metabolism
Organism: Jonquetella anthropi DSM 22815
7 reactions and 6 genes.
Reactions are grouped by the subsystem they have in other AGORA2 strains.

reaction | equation | compartment | EC | gene rule | PMID
Glutamine-Fructose-6-Phosphate Transaminase | D-Fructose 6-phosphate + L-glutamine -> D-Glucosamine 6-phosphate + L-glutamate | cytoplasm | 2.6.1.16 | JONANDRAFT_RS06305 | -
UDP-N-Acetylglucosamine Diphosphorylase | N-Acetyl-D-glucosamine 1-phosphate + H+ + UTP -> Diphosphate + UDP-N-acetyl-alpha-D-glucosamine(2-) | cytoplasm | 2.7.7.23 | JONANDRAFT_RS01330 and JONANDRAFT_RS01330 | -
UDP-N-acetylglucosamine 2-epimerase | UDP-N-acetyl-alpha-D-glucosamine(2-) <-> UDP-N-acetyl-D-mannosamine | cytoplasm | 5.1.3.14 | JONANDRAFT_RS00210 | -
beta-1,4-N-acetylmannosaminyltransferase | UDP-N-acetyl-D-mannosamine + Undecaprenyl diphospho N-acetyl-glucosamine <-> N-Acetyl-beta-D-mannosaminyl-1,4-N-acetyl-D- glucosaminyldiphosphoundecaprenol + H+ + UDP | cytoplasm | 2.4.1.187 | JONANDRAFT_RS01930 | -
UDP-N-acetyl-D-glucosamine 2-epimerase (Hydrolysis) | H2O + UDP-N-acetyl-alpha-D-glucosamine(2-) <-> N-acetyl-D-mannosamine + H+ + UDP | cytoplasm | 3.2.1.183, 5.1.3.14, 5.1.3.7 | JONANDRAFT_RS00210 | -
UDP-N-acetylglucosamine acyltransferase | (R)-3-Hydroxytetradecanoyl-[acyl-carrier protein] + UDP-N-acetyl-alpha-D-glucosamine(2-) <-> acyl carrier protein + UDP-3-O-(3-hydroxytetradecanoyl)-N-acetylglucosamine | cytoplasm | 2.3.1.129 | JONANDRAFT_RS04115 | -
UDP-N-acetylglucosamine 1-carboxyvinyltransferase (EC 2.5.1.7) | Phosphoenolpyruvate + UDP-N-acetyl-alpha-D-glucosamine(2-) <-> phosphate + UDP-N-acetyl-3-O-(1-carboxyvinyl)-D-glucosamine | cytoplasm | 2.5.1.7 | JONANDRAFT_RS03435 | -

Genes: JONANDRAFT_RS06305, JONANDRAFT_RS01930, JONANDRAFT_RS00210, JONANDRAFT_RS04115, JONANDRAFT_RS03435, JONANDRAFT_RS01330